(R)-pantothenate biosynthesis in Labrys okinawensis

Class: Cofactor biosynthesis. Proteins placed by automatic annotation (unreviewed entries).

Sub-pathway: (R)-pantoate from 3-methyl-2-oxobutanoate
Step 1 of 2: 3-methyl-2-oxobutanoate hydroxymethyltransferase (EC 2.1.2.11). Genes: panB (C5L14_16435, A0A2S9QC22)
  (6R)-5,10-methylene-5,6,7,8-tetrahydrofolate + 3-methyl-2-oxobutanoate + H2O = 2-dehydropantoate + (6S)-5,6,7,8-tetrahydrofolate [RHEA:11824]
Step 2 of 2: 2-dehydropantoate 2-reductase (EC 1.1.1.169). Genes: C5L14_26730 (A0A2S9Q553), C5L14_21805 (A0A2S9Q8H2), C5L14_13585 (A0A2S9QE54)
  (R)-pantoate + NADP(+) = 2-dehydropantoate + NADPH + H(+) [RHEA:16233]

Sub-pathway: (R)-pantothenate from (R)-pantoate and beta-alanine
Step 1 of 1: pantoate--beta-alanine ligase (AMP-forming) (EC 6.3.2.1). Genes: panC (C5L14_14705, A0A2S9QB59)
  (R)-pantoate + beta-alanine + ATP = (R)-pantothenate + AMP + diphosphate + H(+) [RHEA:10912]
